One subsystem of Gut microbiome atlas model msp_1228, a genome-scale metabolic model of unclassified Clostridiales 1 (metagenomic species pangenome msp_1228): 29 reactions.
The model file names no subsystems; reactions are grouped by the subsystem or pathway that their identifiers have in BiGG, VMH, KEGG or MetaCyc, so a group may be only a fragment of its pathway.

1. serine O-acetyltransferase, EC 2.3.1.30
   Acetyl-CoA + L-Serine => CoA + O-Acetyl-L-serine  (cytosol)

2. O3-Acetyl-L-serine acetate-lyase (adding hydrogen sulfide), EC 2.5.1.47, 2.5.1.65, 4.2.99.8
   H2S + O-Acetyl-L-serine => Acetate + H+ + L-Cysteine  (cytosol)

3. L-Cysteine L-homocysteine-lyase (deaminating), EC 4.1.99.1, 4.4.1.1, 4.4.1.8
   H2O + L-Cysteine => NH3 + Pyruvate + H2S  (cytosol)

4. L-Cystine Lysteine-lyase (deaminating), EC 4.4.1.1, 4.4.1.8
   H2O + L-Cystine <=> NH3 + Pyruvate + Thiocysteine  (cytosol)

5. O-Acetyl-L-homoserine acetate-lyase (adding methanethiol), EC 2.5.1.49, 4.2.99.8, 4.2.99.10
   H2S + O-Acetyl-L-homoserine => Acetate + H+ + Homocysteine  (cytosol)

6. S-Adenosyl-L-homocysteine hydrolase, EC 3.3.1.1
   Adenosine + Homocysteine => H2O + S-Adenosyl-homocysteine  (cytosol)

7. S-Adenosyl-L-homocysteine homocysteinylribohydrolase, EC 3.2.2.9
   H2O + S-Adenosyl-homocysteine <=> Adenine + S-Ribosylhomocysteine  (cytosol)

8. Methylthioadenosine methylthioribohydrolase, EC 3.2.2.16, 3.2.2.9
   H2O + 5-Methylthioadenosine <=> Adenine + 5-Methylthio-D-ribose  (cytosol)

9. 5'-Methylthioadenosine:orthophosphate, EC 2.4.2.28
   Phosphate + H+ + 5-Methylthioadenosine <=> Adenine + methylthioribose-1-phosphate  (cytosol)

10. 5-Methylthio-5-deoxy-D-ribose-1-phosphate ketol-isomerase, EC 5.3.1.23
   methylthioribose-1-phosphate <=> methylthioribulose-1-phosphate  (cytosol)

11. S-Methyl-5-thio-D-ribulose-1-phosphate hydro-lyase, EC 4.2.1.109
   methylthioribulose-1-phosphate => H2O + 2,3-diketo5-methylthio-1-phosphopentane  (cytosol)

12. 2,3-diketo-5-methylthiopentyl-1-phosphate enolase, EC 3.1.3.77
   2,3-diketo5-methylthio-1-phosphopentane <=> H+ + 2-Hydroxy-3-keto-5-methylthiopentenyl-1-phosphate  (cytosol)

13. 2-hydroxy-3-keto-5-methylthiopentenyl-1-phosphate phophatase, EC 3.1.3.77
   H2O + 2-Hydroxy-3-keto-5-methylthiopentenyl-1-phosphate => Phosphate + H+ + 1,2-dihydroxy-3-keto-5-methylthiopentene  (cytosol)

14. 1,2-dihydroxy-5-(methylthio)pent-1-en-3-one:oxygen oxidoreductase, EC 1.13.11.54
   O2 + 1,2-dihydroxy-3-keto-5-methylthiopentene => Formate + H+ + 4-methylthio 2-oxobutyrate  (cytosol)

15. 2-keto-4-methylthiobutyrate transamination, EC 2.6.1.5, 2.6.1.57
   L-Glutamate + 4-methylthio 2-oxobutyrate <=> 2-Oxoglutarate + L-Methionine  (cytosol)

16. L-Cysteine:2-oxoglutarate aminotransferase, EC 2.6.1.3, 2.6.1.1
   2-Oxoglutarate + L-Cysteine <=> L-Glutamate + Mercaptopyruvate  (cytosol)

17. L-Cysteate:2-oxoglutarate aminotransferase, EC 2.6.1.1
   2-Oxoglutarate + L-Cysteate <=> L-Glutamate + 3-Sulfopyruvate  (cytosol)

18. 3-Sulfino-L-alanine:2-oxoglutarate aminotransferase, EC 2.6.1.1
   L-Glutamate + 3-Sulfinopyruvate => 2-Oxoglutarate + 3-Sulfinoalanine  (cytosol)

19. ATP:L-methione S-adenosyltransferase, EC 2.5.1.6
   H2O + ATP + L-Methionine <=> Phosphate + PPi + S-Adenosyl-L-methionine  (cytosol)

20. S-Adenosyl-L-methionine carboxy-lyase, EC 4.1.1.50
   S-Adenosyl-L-methionine + H+ => CO2 + S-Adenosylmethioninamine  (cytosol)

21. S-Adenosylmethioninamine:putrescine 3-aminopropyltransferase, EC 2.5.1.16
   Putrescine + S-Adenosylmethioninamine => H+ + 5-Methylthioadenosine + Spermidine  (cytosol)

22. L-Methionine methanethiol-lyase (deaminating), EC 4.4.1.11
   H2O + L-Methionine <=> NH3 + 2-Oxobutyrate + MTTL  (cytosol)

23. 5-Methyltetrahydrofolate:L-homocysteine S-methyltransferase, EC 2.1.1.13, 2.1.1.14
   5-Methyltetrahydrofolate + Homocysteine => L-Methionine + Tetrahydrofolate  (cytosol)

24. L-Cysteine:oxygen oxidoreductase, EC 1.13.11.20
   O2 + L-Cysteine => H+ + 3-Sulfinoalanine  (cytosol)

25. L-Serine hydro-lyase (deaminating), EC 4.3.1.17
   L-Serine <=> H2O + Dehydroalanine  (cytosol)

26. Acetyl-CoA:L-homoserine O-acetyltransferase, EC 2.3.1.31
   Acetyl-CoA + L-Homoserine => CoA + O-Acetyl-L-homoserine  (cytosol)

27. O-Acetyl-L-homoserine acetate-lyase (adding methanethiol), EC 2.5.1.49
   H2S2O3 + O-Acetyl-L-homoserine + trdrd => Acetate + Sulfite + Homocysteine + trdox  (cytosol)

28. Succinyl-CoA:L-homoserine O-succinyltransferase, EC 2.3.1.46
   Succinyl-CoA + L-Homoserine => CoA + O-Succinyl-L-homoserine  (cytosol)

29. L-cysteate bisulfite-lyase (deaminating), EC 4.4.1.25
   H2O + L-Cysteate => NH3 + Pyruvate + Sulfite  (cytosol)

Subsystem: Cysteine and methionine metabolism